KBase model GCF_000477435.1: Glycerophospholipid metabolism
Organism: Candidatus Symbiobacter mobilis CR
45 reactions and 8 genes.
The model file names no subsystems; reactions are grouped by the subsystem or pathway that their identifiers have in BiGG, VMH, KEGG or MetaCyc, so a group may be only a fragment of its pathway.

1. CDP-diacylglycerol synthetase (n-C14:1) (rxn08308_c0), EC 2.7.7.41
   CTP + 1,2-ditetradec-7-enoyl-sn-glycerol 3-phosphate ⇌ PPi + H+ + CDP-1,2-ditetradec-7-enoylglycerol  (cytosol)
   Genes: CENROD_RS00115

2. Phosphatidylglycerol synthase (n-C14:1) (rxn09110_c0), EC 2.7.8.5
   Glycerol-3-phosphate + CDP-1,2-ditetradec-7-enoylglycerol ⇌ CMP + Phosphatidylglycerophosphate ditetradec-7-enoyl  (cytosol)
   Genes: CENROD_RS06740

3. phosphatidylglycerol phosphate phosphatase (n-C14:1) (rxn09103_c0), EC 3.1.3.27
   H2O + Phosphatidylglycerophosphate ditetradec-7-enoyl → Phosphate + H+ + Phosphatidylglycerol ditetradec-7-enoyl  (cytosol)
   Genes: CENROD_RS08435

4. Phosphatidylserine syntase (n-C14:1) (rxn09207_c0), EC 2.7.8.8
   L-Serine + CDP-1,2-ditetradec-7-enoylglycerol → CMP + 2 H+ + phosphatidylserine ditetradec-7-enoyl  (cytosol)
   Genes: CENROD_RS03500

5. Phosphatidylserine decarboxylase (n-C14:1) (rxn09199_c0), EC 4.1.1.65
   2 H+ + phosphatidylserine ditetradec-7-enoyl ⇌ CO2 + phosphatidylethanolamine ditetradec-7-enoyl  (cytosol)
   Genes: CENROD_RS00575

6. sn-Glycerol-3-phosphate:NADP+ 2-oxidoreductase (rxn00612_c0), EC 1.1.1.94
   NADP + Glycerol-3-phosphate ⇌ NADPH + H+ + Glycerone-phosphate  (cytosol)
   Genes: CENROD_RS03485
   KEGG R00844

7. sn-Glycerol-3-phosphate:NAD+ 2-oxidoreductase (rxn00611_c0), EC 1.1.1.8, 1.1.1.94
   NAD + Glycerol-3-phosphate ⇌ NADH + H+ + Glycerone-phosphate  (cytosol)
   Genes: CENROD_RS03485
   KEGG R00842

8. glycerol-3-phosphate acyltransferase (C18:0) (rxn08551_c0), EC 2.3.1.15
   H+ + Glycerol-3-phosphate + Octadecanoyl-ACP → ACP + 1-octadecanoyl-sn-glycerol 3-phosphate  (cytosol)
   Genes: CENROD_RS03365 and CENROD_RS06895

9. 1-octadecanoyl-sn-glycerol 3-phosphate O-acyltransferase (n-C18:0) (rxn08088_c0), EC 2.3.1.51
   2 H+ + Octadecanoyl-ACP + 1-octadecanoyl-sn-glycerol 3-phosphate → ACP + 1,2-dioctadecanoyl-sn-glycerol 3-phosphate  (cytosol)

10. CDP-diacylglycerol synthetase (n-C18:0) (rxn08311_c0), EC 2.7.7.41
   CTP + 1,2-dioctadecanoyl-sn-glycerol 3-phosphate ⇌ PPi + H+ + CDP-1,2-dioctadecanoylglycerol  (cytosol)
   Genes: CENROD_RS00115

11. Phosphatidylserine syntase (n-C18:0) (rxn09210_c0), EC 2.7.8.8
   L-Serine + CDP-1,2-dioctadecanoylglycerol → CMP + 2 H+ + phosphatidylserine dioctadecanoyl  (cytosol)
   Genes: CENROD_RS03500

12. Phosphatidylserine decarboxylase (n-C18:0) (rxn09202_c0), EC 4.1.1.65
   2 H+ + phosphatidylserine dioctadecanoyl ⇌ CO2 + phosphatidylethanolamine dioctadecanoyl  (cytosol)
   Genes: CENROD_RS00575

13. Phosphatidylglycerol synthase (n-C18:0) (rxn09113_c0), EC 2.7.8.5
   Glycerol-3-phosphate + CDP-1,2-dioctadecanoylglycerol ⇌ CMP + Phosphatidylglycerophosphate dioctadecanoyl  (cytosol)
   Genes: CENROD_RS06740

14. phosphatidylglycerol phosphate phosphatase (n-C18:0) (rxn09106_c0), EC 3.1.3.27
   H2O + Phosphatidylglycerophosphate dioctadecanoyl → Phosphate + H+ + Phosphatidylglycerol dioctadecanoyl  (cytosol)
   Genes: CENROD_RS08435

15. CDP-diacylglycerol synthetase (n-C12:0) (rxn08306_c0), EC 2.7.7.41
   CTP + 1,2-didodecanoyl-sn-glycerol 3-phosphate ⇌ PPi + H+ + CDP-1,2-didodecanoylglycerol  (cytosol)
   Genes: CENROD_RS00115

16. Phosphatidylserine syntase (n-C12:0) (rxn09205_c0), EC 2.7.8.8
   L-Serine + CDP-1,2-didodecanoylglycerol → CMP + 2 H+ + phosphatidylserine didodecanoyl  (cytosol)
   Genes: CENROD_RS03500

17. Phosphatidylserine decarboxylase (n-C12:0) (rxn09197_c0), EC 4.1.1.65
   2 H+ + phosphatidylserine didodecanoyl ⇌ CO2 + phosphatidylethanolamine didodecanoyl  (cytosol)
   Genes: CENROD_RS00575

18. Phosphatidylglycerol synthase (n-C12:0) (rxn09108_c0), EC 2.7.8.5
   Glycerol-3-phosphate + CDP-1,2-didodecanoylglycerol ⇌ CMP + Phosphatidylglycerophosphate didodecanoyl  (cytosol)
   Genes: CENROD_RS06740

19. phosphatidylglycerol phosphate phosphatase (n-C14:0) (rxn09101_c0), EC 3.1.3.27
   H2O + Phosphatidylglycerophosphate didodecanoyl → Phosphate + H+ + Phosphatidylglycerol didodecanoyl  (cytosol)
   Genes: CENROD_RS08435

20. glycerol-3-phosphate acyltransferase (C12:0) (rxn08546_c0), EC 2.3.1.15
   Glycerol-3-phosphate + Dodecanoyl-ACP → ACP + 1-dodecanoyl-sn-glycerol 3-phosphate  (cytosol)
   Genes: CENROD_RS03365 and CENROD_RS06895

21. CDP-diacylglycerol synthetase (n-C16:1) (rxn08310_c0), EC 2.7.7.41
   CTP + 1,2-dihexadec-9-enoyl-sn-glycerol 3-phosphate ⇌ PPi + H+ + CDP-1,2-dihexadec-9-enoylglycerol  (cytosol)
   Genes: CENROD_RS00115

22. Phosphatidylserine syntase (n-C16:1) (rxn09209_c0), EC 2.7.8.8
   L-Serine + CDP-1,2-dihexadec-9-enoylglycerol → CMP + 2 H+ + phosphatidylserine dihexadec-9-enoyl  (cytosol)
   Genes: CENROD_RS03500

23. Phosphatidylserine decarboxylase (n-C16:1) (rxn09201_c0), EC 4.1.1.65
   2 H+ + phosphatidylserine dihexadec-9-enoyl ⇌ CO2 + phosphatidylethanolamine dihexadec-9enoyl  (cytosol)
   Genes: CENROD_RS00575

24. Phosphatidylglycerol synthase (n-C16:1) (rxn09112_c0), EC 2.7.8.5
   Glycerol-3-phosphate + CDP-1,2-dihexadec-9-enoylglycerol ⇌ CMP + Phosphatidylglycerophosphate dihexadec-9-enoyl  (cytosol)
   Genes: CENROD_RS06740

25. phosphatidylglycerol phosphate phosphatase (n-C16:1) (rxn09105_c0), EC 3.1.3.27
   H2O + Phosphatidylglycerophosphate dihexadec-9-enoyl → Phosphate + H+ + Phosphatidylglycerol dihexadec-9-enoyl  (cytosol)
   Genes: CENROD_RS08435

26. glycerol-3-phosphate acyltransferase (C14:0) (rxn08547_c0), EC 2.3.1.15
   Glycerol-3-phosphate + Myristoyl-ACP → ACP + 1-tetradecanoyl-sn-glycerol 3-phosphate  (cytosol)
   Genes: CENROD_RS03365 and CENROD_RS06895

27. glycerol-3-phosphate acyltransferase (C18:1) (rxn08552_c0), EC 2.3.1.15
   2 H+ + Glycerol-3-phosphate + Octadecenoyl-ACP → ACP + 1-octadec-11-enoyl-sn-glycerol 3-phosphate  (cytosol)
   Genes: CENROD_RS03365 and CENROD_RS06895

28. CDP-diacylglycerol synthetase (n-C18:1) (rxn08312_c0), EC 2.7.7.41
   CTP + 1,2-dioctadec-11-enoyl-sn-glycerol 3-phosphate ⇌ PPi + H+ + CDP-1,2-dioctadec-11-enoylglycerol  (cytosol)
   Genes: CENROD_RS00115

29. Phosphatidylglycerol synthase (n-C18:1) (rxn09114_c0), EC 2.7.8.5
   Glycerol-3-phosphate + CDP-1,2-dioctadec-11-enoylglycerol ⇌ CMP + Phosphatidylglycerophosphate dioctadec-11-enoyl  (cytosol)
   Genes: CENROD_RS06740

30. phosphatidylglycerol phosphate phosphatase (n-C18:1) (rxn09107_c0), EC 3.1.3.27
   H2O + Phosphatidylglycerophosphate dioctadec-11-enoyl → Phosphate + H+ + Phosphatidylglycerol dioctadec-11-enoyl  (cytosol)
   Genes: CENROD_RS08435

31. Phosphatidylserine syntase (n-C18:1) (rxn09211_c0), EC 2.7.8.8
   L-Serine + CDP-1,2-dioctadec-11-enoylglycerol → CMP + 2 H+ + phosphatidylserine dioctadec-11-enoyl  (cytosol)
   Genes: CENROD_RS03500

32. Phosphatidylserine decarboxylase (n-C18:1) (rxn09203_c0), EC 4.1.1.65
   2 H+ + phosphatidylserine dioctadec-11-enoyl ⇌ CO2 + phosphatidylethanolamine dioctadec-11-enoyl  (cytosol)
   Genes: CENROD_RS00575

33. CDP-diacylglycerol synthetase (n-C16:0) (rxn08309_c0), EC 2.7.7.41
   CTP + 1,2-dihexadecanoyl-sn-glycerol 3-phosphate ⇌ PPi + H+ + CDP-1,2-dihexadecanoylglycerol  (cytosol)
   Genes: CENROD_RS00115

34. Phosphatidylglycerol synthase (n-C16:0) (rxn09111_c0), EC 2.7.8.5
   Glycerol-3-phosphate + CDP-1,2-dihexadecanoylglycerol ⇌ CMP + Phosphatidylglycerophosphate dihexadecanoyl  (cytosol)
   Genes: CENROD_RS06740

35. phosphatidylglycerol phosphate phosphatase (n-C16:0) (rxn09104_c0), EC 3.1.3.27
   H2O + Phosphatidylglycerophosphate dihexadecanoyl → Phosphate + H+ + Phosphatidylglycerol dihexadecanoyl  (cytosol)
   Genes: CENROD_RS08435

36. Phosphatidylserine syntase (n-C16:0) (rxn09208_c0), EC 2.7.8.8
   L-Serine + CDP-1,2-dihexadecanoylglycerol → CMP + 2 H+ + phosphatidylserine dihexadecanoyl  (cytosol)
   Genes: CENROD_RS03500

37. Phosphatidylserine decarboxylase (n-C16:0) (rxn09200_c0), EC 4.1.1.65
   2 H+ + phosphatidylserine dihexadecanoyl ⇌ CO2 + phosphatidylethanolamine dihexadecanoyl  (cytosol)
   Genes: CENROD_RS00575

38. glycerol-3-phosphate acyltransferase (C14:1) (rxn08548_c0), EC 2.3.1.15
   2 H+ + Glycerol-3-phosphate + Tetradecenoyl-ACP → ACP + 1-tetradec-7-enoyl-sn-glycerol 3-phosphate  (cytosol)
   Genes: CENROD_RS03365 and CENROD_RS06895

39. glycerol-3-phosphate acyltransferase (C16:1) (rxn08550_c0), EC 2.3.1.15
   2 H+ + Glycerol-3-phosphate + Hexadecenoyl-ACP → ACP + 1-hexadec-9-enoyl-sn-glycerol 3-phosphate  (cytosol)
   Genes: CENROD_RS03365 and CENROD_RS06895

40. glycerol-3-phosphate acyltransferase (C16:0) (rxn08549_c0), EC 2.3.1.15
   2 H+ + Glycerol-3-phosphate + Palmitoyl-ACP → ACP + 1-hexadecanoyl-sn-glycerol 3-phosphate  (cytosol)
   Genes: CENROD_RS03365 and CENROD_RS06895

41. CDP-diacylglycerol synthetase (n-C14:0) (rxn08307_c0), EC 2.7.7.41
   CTP + 1,2-ditetradecanoyl-sn-glycerol 3-phosphate ⇌ PPi + H+ + CDP-1,2-ditetradecanoylglycerol  (cytosol)
   Genes: CENROD_RS00115

42. Phosphatidylserine syntase (n-C14:0) (rxn09206_c0), EC 2.7.8.8
   L-Serine + CDP-1,2-ditetradecanoylglycerol → CMP + 2 H+ + phosphatidylserine ditetradecanoyl  (cytosol)
   Genes: CENROD_RS03500

43. Phosphatidylserine decarboxylase (n-C14:0) (rxn09198_c0), EC 4.1.1.65
   2 H+ + phosphatidylserine ditetradecanoyl ⇌ CO2 + phosphatidylethanolamine ditetradecanoyl  (cytosol)
   Genes: CENROD_RS00575

44. Phosphatidylglycerol synthase (n-C14:0) (rxn09109_c0), EC 2.7.8.5
   Glycerol-3-phosphate + CDP-1,2-ditetradecanoylglycerol ⇌ CMP + Phosphatidylglycerophosphate ditetradecanoyl  (cytosol)
   Genes: CENROD_RS06740

45. phosphatidylglycerol phosphate phosphatase (n-C14:0) (rxn09102_c0), EC 3.1.3.27
   H2O + Phosphatidylglycerophosphate ditetradecanoyl → Phosphate + H+ + Phosphatidylglycerol ditetradecanoyl  (cytosol)
   Genes: CENROD_RS08435